# Protein translocation > mitochondrion > inner mitochondrion membrane TIM22 insertion system > Tim10 component

Organism: Ostreococcus lucimarinus
Source: MapMan bin assignment (Mercator4 X4, Ensembl Plants 39)

Genes assigned to this bin (1):
- OSTLU_33906 (MPT family transporter: inner membrane translocase (import) Tim10)

Identifier: 23.2.4.4
Parent bin: Protein translocation > mitochondrion > inner mitochondrion membrane TIM22 insertion system
